A KEGG organism pathway
Organism: Halanaerobium hydrogeniformans (Prokaryotes > Bacteria > Clostridia > Halanaerobium)
Genes are placed on KEGG's reference pathway by orthology. The organism may not use every step.

[Reactions]
- L-Glutamate <=> Ammonia + 2-Oxoglutarate. L-Glutamate + NADP+ + H2O <=> 2-Oxoglutarate + Ammonia + NADPH + H+ (R00248, EC 1.4.1.13, 1.4.1.4). Catalysed by glutamate dehydrogenase (NADP+): Halsa_1217; glutamate synthase (NADPH) large chain: Halsa_0511; glutamate synthase (NADPH) small chain: Halsa_0512, Halsa_1394.
- L-Glutamine + 2-Oxoglutarate => L-Glutamate. 2 L-Glutamate + NADP+ <=> L-Glutamine + 2-Oxoglutarate + NADPH + H+ (R00114, EC 1.4.1.13). Catalysed by glutamate synthase (NADPH) large chain: Halsa_0511; glutamate synthase (NADPH) small chain: Halsa_0512, Halsa_1394.
- L-Glutamate => L-Glutamine. ATP + L-Glutamate + Ammonia <=> ADP + Orthophosphate + L-Glutamine (R00253, EC 6.3.1.2). Catalysed by glutamine synthetase: Halsa_0204, Halsa_1146, Halsa_2001.
- L-Glutamine => Ammonia + L-Glutamate. L-Glutamine + H2O <=> L-Glutamate + Ammonia (R00256, EC 6.3.5.5). Catalysed by carbamoyl-phosphate synthase large subunit: Halsa_0200, Halsa_1766; carbamoyl-phosphate synthase small subunit: Halsa_1767.
- L-Glutamine => Carbamoyl phosphate. 2 ATP + L-Glutamine + HCO3- + H2O <=> 2 ADP + Orthophosphate + L-Glutamate + Carbamoyl phosphate (R00575, EC 6.3.5.5). Catalysed by carbamoyl-phosphate synthase large subunit: Halsa_0200, Halsa_1766; carbamoyl-phosphate synthase small subunit: Halsa_1767.
- 2-Oxoglutaramate => 2-Oxoglutarate. 2-Oxoglutaramate + H2O <=> 2-Oxoglutarate + Ammonia (R00269, EC 3.5.1.3). Catalysed by omega-amidase: Halsa_2182.
- L-Glutamine => D-Glucosamine 6-phosphate. L-Glutamine + D-Fructose 6-phosphate <=> L-Glutamate + D-Glucosamine 6-phosphate (R00768, EC 2.6.1.16). Catalysed by glutamine---fructose-6-phosphate transaminase (isomerizing): Halsa_1879.
- L-Glutamine => 5-Phosphoribosylamine. 5-Phosphoribosylamine + Diphosphate + L-Glutamate <=> L-Glutamine + 5-Phospho-alpha-D-ribose 1-diphosphate + H2O (R01072, EC 2.4.2.14). Catalysed by amidophosphoribosyltransferase: Halsa_2249.
- L-Alanine <=> Pyruvate. L-Alanine + 2-Oxoglutarate <=> Pyruvate + L-Glutamate (R00258, EC 2.6.1.2). Catalysed by alanine-synthesizing transaminase: Halsa_0698.
- Pyruvate => L-Alanine. L-Alanine + NAD+ + H2O <=> Pyruvate + Ammonia + NADH + H+ (R00396, EC 1.4.1.1). Catalysed by alanine dehydrogenase: Halsa_0352.
- 2-Oxosuccinamate => Oxaloacetate. 2-Oxosuccinamate + H2O <=> Oxaloacetate + Ammonia (R00348, EC 3.5.1.3). Catalysed by omega-amidase: Halsa_2182.
- L-Aspartate <=> Oxaloacetate. L-Aspartate + 2-Oxoglutarate <=> Oxaloacetate + L-Glutamate (R00355, EC 2.6.1.1). Catalysed by aspartate aminotransferase: Halsa_1396.
- L-Aspartate => Oxaloacetate. L-Aspartate + H2O + Oxygen <=> Oxaloacetate + Ammonia + Hydrogen peroxide (R00357, EC 1.4.3.16). Catalysed by L-aspartate oxidase: Halsa_0361.
- L-Aspartate => Fumarate. L-Aspartate <=> Fumarate + Ammonia (R00490, EC 4.3.1.1). Catalysed by aspartate ammonia-lyase: Halsa_0808.
- L-Aspartate => N6-(1,2-Dicarboxyethyl)-AMP. GTP + IMP + L-Aspartate <=> GDP + Orthophosphate + N6-(1,2-Dicarboxyethyl)-AMP (R01135, EC 6.3.4.4). Catalysed by adenylosuccinate synthase: Halsa_2347.
- N6-(1,2-Dicarboxyethyl)-AMP => Fumarate. N6-(1,2-Dicarboxyethyl)-AMP <=> Fumarate + AMP (R01083, EC 4.3.2.2). Catalysed by adenylosuccinate lyase: Halsa_2251, Halsa_2348.
- L-Aspartate => N-Carbamoyl-L-aspartate. Carbamoyl phosphate + L-Aspartate <=> Orthophosphate + N-Carbamoyl-L-aspartate (R01397, EC 2.1.3.2). Catalysed by aspartate carbamoyltransferase catalytic subunit: Halsa_1762.
- L-Aspartate => N-(L-Arginino)succinate. ATP + L-Citrulline + L-Aspartate <=> AMP + Diphosphate + N-(L-Arginino)succinate (R01954, EC 6.3.4.5). Catalysed by argininosuccinate synthase: Halsa_0733.
- N-(L-Arginino)succinate => Fumarate. N-(L-Arginino)succinate <=> Fumarate + L-Arginine (R01086, EC 4.3.2.1). Catalysed by argininosuccinate lyase: Halsa_0734.

[Compounds on the reference map, across all species]
Ammonia; Pyruvate; L-Glutamate; 2-Oxoglutarate; Oxaloacetate; L-Alanine; Succinate; L-Aspartate; L-Glutamine; Fumarate; L-Asparagine; Citrate; Carbamoyl phosphate; Succinate semialdehyde; 4-Aminobutanoate; D-Glucosamine 6-phosphate; D-Aspartate; N-Carbamoyl-L-aspartate; 2-Oxoglutaramate; N-Acetyl-L-aspartate; 2-Oxosuccinamate; 5-Phosphoribosylamine; N-(L-Arginino)succinate; N6-(1,2-Dicarboxyethyl)-AMP; (S)-1-Pyrroline-5-carboxylate; N-Acetylaspartylglutamate; beta-Citryl-L-glutamate; N-Acetylaspartylglutamylglutamate

The pathway described above: Alanine, aspartate and glutamate metabolism - Halanaerobium hydrogeniformans
KEGG pathway has00250
Class: Metabolism > Amino acid metabolism

[Related pathways]
- Glycolysis / Gluconeogenesis; Citrate cycle (TCA cycle); Arginine biosynthesis; Purine metabolism; Pyrimidine metabolism; Glycine, serine and threonine metabolism; Monobactam biosynthesis; Lysine biosynthesis; Arginine and proline metabolism; Histidine metabolism; Cyanoamino acid metabolism; D-Amino acid metabolism; Glutathione metabolism; Amino sugar and nucleotide sugar metabolism; Pyruvate metabolism; Glyoxylate and dicarboxylate metabolism; Butanoate metabolism; C5-Branched dibasic acid metabolism; Nicotinate and nicotinamide metabolism; Pantothenate and CoA biosynthesis; Porphyrin metabolism; Nitrogen metabolism
